L-proline degradation into L-glutamate in Amycolatopsis orientalis

Class: Amino-acid degradation. Proteins placed by automatic annotation (unreviewed entries).

Sub-pathway: L-glutamate from L-proline
Step 1 of 2: proline dehydrogenase (EC 1.5.5.2). Genes: SD37_14345 (A0A193BWW0)
  L-proline + a quinone = (S)-1-pyrroline-5-carboxylate + a quinol + H(+) [RHEA:23784]
Step 2 of 2: L-glutamate gamma-semialdehyde dehydrogenase (EC 1.2.1.88). Genes: SD37_14340 (A0A193BX21)
  L-glutamate 5-semialdehyde + NAD(+) + H2O = L-glutamate + NADH + 2 H(+) [RHEA:30235]
